# RNA degradation - Cygnus atratus (black swan)
KEGG pathway cata03018
Organism: Cygnus atratus (black swan) (Eukaryotes > Animals > Birds > Anseriformes)
Projected from a reference pathway through KEGG orthologs, so not all of it need apply to this organism.
Class: Genetic Information Processing > Folding, sorting and degradation

Interactions and regulation (reference wiring, genes placed by orthology)
Key: -> activation, -| inhibition, => induced expression, =| repressed expression, --- binding, -+- dissociation, ..> indirect effect, -/- lost interaction, ... state change.
PAN2 --- PAN3
PABPC1/PABPC1L/PABPC4 --- TOB2 group (TOB2, BTG1, BTG4, TOB1, BTG2)
PABPC1/PABPC1L/PABPC4 -> PAN3 (binding/association)
PABPC1/PABPC1L/PABPC4 -> CNOT7/CNOT8

Genes
PFKL (118246914): ATP-dependent 6-phosphofructokinase, liver type [K00850; EC 2.7.1.11]
PFKP (118256898): ATP-dependent 6-phosphofructokinase, platelet type isoform X1 [K00850; EC 2.7.1.11]
PNPT1 (118257469): polyribonucleotide nucleotidyltransferase 1, mitochondrial [K00962; EC 2.7.7.8]
PNLDC1 (118244107): poly(A)-specific ribonuclease PNLDC1 isoform X1 [K01148; EC 3.1.13.4]
PARN (118249182): poly(A)-specific ribonuclease PARN isoform X1 [K01148; EC 3.1.13.4]
ENO2 (118247620): gamma-enolase isoform X1 [K01689; EC 4.2.1.11]
ENO1 (118253251): alpha-enolase [K01689; EC 4.2.1.11]
TENT4B (118246351): terminal nucleotidyltransferase 4B [K03514; EC 2.7.7.19]
TENT4A (118251058): terminal nucleotidyltransferase 4A isoform X1 [K03514; EC 2.7.7.19]
EXOSC9 (118250388): exosome complex component RRP45 [K03678]
EXOSC2 (118252286): exosome complex component RRP4 [K03679]
HSPA9 (118256134): stress-70 protein, mitochondrial [K04043]
HSPD1 (118243080): 60 kDa heat shock protein, mitochondrial [K04077; EC 5.6.1.7]
EXOSC1 (118247133): exosome complex component CSL4 [K07573]
CNOT4 (118250507): CCR4-NOT transcription complex subunit 4 isoform X5 [K10643; EC 2.3.2.27]
EXOSC4 (118260111): exosome complex component RRP41 [K11600]
PAN2 (118260173): PAN2-PAN3 deadenylation complex catalytic subunit PAN2 isoform X1 [K12571; EC 3.1.13.4]
PAN3 (118245942): PAB-dependent poly(A)-specific ribonuclease subunit 3 [K12572]
CNOT7 (118243341): CCR4-NOT transcription complex subunit 7/8 [K12581]
CNOT8 (118254539): CCR4-NOT transcription complex subunit 7/8 [K12581]
DCPS (118252380): m7GpppX diphosphatase [K12584; EC 3.6.1.59]
DIS3 (118255220): exosome complex exonuclease DIS3/RRP44 [K12585; EC 3.1.13.-]
EXOSC8 (118246065): exosome complex component RRP43 [K12586]
EXOSC6 (118246605): exosome complex component MTR3 [K12587]
EXOSC7 (118249659): exosome complex component RRP42 [K12589]
EXOSC10 (118253300): exosome complex exonuclease RRP6 [K12591; EC 3.1.13.-]
C1D (118251168): exosome complex protein LRP1 [K12592]
MPHOSPH6 (118246572): M-phase phosphoprotein 6, animal type [K12593]
ZCCHC7 (118258679): protein AIR1/2 [K12597]
MTREX (118251522): exosome RNA helicase MTR4 [K12598; EC 5.6.2.6]
SKIC3 (118258701): superkiller protein 3 [K12600]
SKIC8 (118251613): WD repeat-containing protein 61 [K12602]
CNOT6 (118254864): CCR4-NOT transcription complex subunit 6 isoform X1 [K12603; EC 3.1.13.4]
CNOT6L (118255896): CCR4-NOT transcription complex subunit 6-like isoform X2 [K12603; EC 3.1.13.4]
CNOT1 (118246585): CCR4-NOT transcription complex subunit 1 [K12604]
CNOT2 (118246659): CCR4-NOT transcription complex subunit 2 [K12605]
CNOT9 (118252581): CCR4-NOT transcription complex subunit 9 [K12606]
CNOT10 (118249680): CCR4-NOT transcription complex subunit 10 [K12607]
DCP1A (118253706): mRNA-decapping enzyme 1A [K12610; EC 3.-.-.-]
DCP1B (118250055): mRNA-decapping enzyme 1B [K12611; EC 3.-.-.-]
DCP2 (118255970): m7GpppN-mRNA hydrolase isoform X1 [K12613; EC 3.6.1.62]
DDX6 (118252408): probable ATP-dependent RNA helicase DDX6 isoform X1 [K12614; EC 5.6.2.7]
EDC3 (118258165): enhancer of mRNA-decapping protein 3 [K12615]
EDC4 (118246495): enhancer of mRNA-decapping protein 4 [K12616]
PATL1 (118244440): DNA topoisomerase 2-associated protein PAT1 [K12617]
XRN1 (118246944): 5'-3' exoribonuclease 1 isoform X4 [K12618; EC 3.1.13.-]
XRN2 (118257444): 5'-3' exoribonuclease 2 [K12619; EC 3.1.13.-]
LSM1 (118256049): U6 snRNA-associated Sm-like protein LSm1 [K12620]
LSM3 (118248038): U6 snRNA-associated Sm-like protein LSm3 [K12622]
LSM4 (118261590): U6 snRNA-associated Sm-like protein LSm4 [K12623]
LSM5 (118250941): U6 snRNA-associated Sm-like protein LSm5 [K12624]
LSM6 (118249735): U6 snRNA-associated Sm-like protein LSm6 [K12625]
LSM7 (118258957): U6 snRNA-associated Sm-like protein LSm7 [K12626]
LSM8 (118246766): U6 snRNA-associated Sm-like protein LSm8 [K12627]
PABPC1 (118247942): polyadenylate-binding protein [K13126]
PABPC1L (118248993): polyadenylate-binding protein [K13126]
PABPC4 (118255642): polyadenylate-binding protein [K13126]
DHX36 (118258020): ATP-dependent DNA/RNA helicase DHX36 [K14442; EC 5.6.2.6]
TOB2 (118246828): protein Tob/BTG [K14443]
BTG1 (118250448): protein Tob/BTG [K14443]
BTG4 (118252536): protein Tob/BTG [K14443]
TOB1 (118253923): protein Tob/BTG [K14443]
BTG2 (118255403): protein Tob/BTG [K14443]
DIS3L (118251959): DIS3-like exonuclease 1 [K18681; EC 3.1.13.-]
